L-serine biosynthesis in Nippostrongylus brasiliensis

Class: Amino-acid biosynthesis. Proteins placed by automatic annotation (unreviewed entries).

Sub-pathway: L-serine from 3-phospho-D-glycerate
Step 2 of 3: phosphoserine transaminase (EC 2.6.1.52). Genes: NBR_LOCUS559 (A0A0N4XDG3), NBR_LOCUS19045 (A0A0N4YP73)
  O-phospho-L-serine + 2-oxoglutarate = 3-phosphooxypyruvate + L-glutamate [RHEA:14329]
  4-(phosphooxy)-L-threonine + 2-oxoglutarate = (R)-3-hydroxy-2-oxo-4-phosphooxybutanoate + L-glutamate [RHEA:16573]

Not placed at a step:
Other members. Genes: NBR_LOCUS9327 (A0A158QZ07)
